# Riboflavin metabolism - Streptococcus vestibularis
KEGG pathway svb00740
Organism: Streptococcus vestibularis (Prokaryotes > Bacteria > Bacilli > Streptococcus)
Projected from a reference pathway through KEGG orthologs, so not all of it need apply to this organism.
Class: Metabolism > Metabolism of cofactors and vitamins

[Reactions]
- 5-Amino-6-(5'-phospho-D-ribitylamino)uracil => 5-Amino-6-(1-D-ribitylamino)uracil. 5-Amino-6-(5'-phospho-D-ribitylamino)uracil + H2O <=> 5-Amino-6-(1-D-ribitylamino)uracil + Orthophosphate (R07280, EC 3.1.3.104). Catalysed by 5-amino-6-(5-phospho-D-ribitylamino)uracil phosphatase: yidA_1 (NCTC12167_00362).
- Riboflavin => FMN. ATP + Riboflavin <=> ADP + FMN (R00549, EC 2.7.1.26). Catalysed by riboflavin kinase / FMN adenylyltransferase: ribC (NCTC12167_00965).
- FMN => FAD. ATP + FMN <=> Diphosphate + FAD (R00161, EC 2.7.7.2). Catalysed by riboflavin kinase / FMN adenylyltransferase: ribC.
- FMN => Reduced FMN. Reduced FMN + NADP+ <=> FMN + NADPH + H+ (R05706, EC 1.5.1.38). Catalysed by FMN reductase (NADPH): nfrA (NCTC12167_01067).
- Dimethylallyl diphosphate => Dimethylallyl phosphate. Dimethylallyl diphosphate + H2O <=> Dimethylallyl phosphate + Orthophosphate (R12896, EC 3.6.1.-). Catalysed by ADP-ribose diphosphatase: nudF (NCTC12167_00595).
